Organism: Fusarium kuroshium. Proteins placed by automatic annotation (unreviewed entries).

Member: diacylglycerol O-acyltransferase (EC 2.3.1.20). Genes: CDV36_011004 (A0A3M2RWU2)
  an acyl-CoA + a 1,2-diacyl-sn-glycerol = a triacyl-sn-glycerol + CoA [RHEA:10868]

Pathway: triacylglycerol biosynthesis (glycerolipid metabolism) in Fusarium kuroshium.
